Organism: Stenotrophomonas chelatiphaga. Proteins placed by automatic annotation (unreviewed entries).

Member: long-chain-acyl-CoA dehydrogenase (EC 1.3.8.8); medium-chain acyl-CoA dehydrogenase (EC 1.3.8.7). Genes: fadE (ABB28_07560, A0A0R0D9K6)
  a long-chain 2,3-saturated fatty acyl-CoA + oxidized [electron-transfer flavoprotein] + H(+) = a long-chain (2E)-enoyl-CoA + reduced [electron-transfer flavoprotein] [RHEA:17721]
  a medium-chain 2,3-saturated fatty acyl-CoA + oxidized [electron-transfer flavoprotein] + H(+) = a medium-chain (2E)-enoyl-CoA + reduced [electron-transfer flavoprotein] [RHEA:14477]
Member: 3-hydroxyacyl-CoA dehydrogenase (EC 1.1.1.35). Genes: ABB28_03530 (A0A0R0DE84), ABB28_00240 (A0A0R0DH96)
  a (3S)-3-hydroxyacyl-CoA + NAD(+) = a 3-oxoacyl-CoA + NADH + H(+) [RHEA:22432]

Pathway: fatty acid beta-oxidation (lipid metabolism) in Stenotrophomonas chelatiphaga.
